EMBL GEMs Neoasaia chiangmaiensis NBRC 101099: Butanoate metabolism
Organism: Neoasaia chiangmaiensis NBRC 101099
3 reactions and 2 genes.
The model file names no subsystems; reactions are grouped by the subsystem or pathway that their identifiers have in BiGG, VMH, KEGG or MetaCyc, so a group may be only a fragment of its pathway.

- NAD+ + R Acetoin → H+ + NADH + Diacetyl in the cytosol. Acetoin dehydrogenase (EC 1.1.1.303), encoded by WP_077807524.1.
- NADP+ + R Acetoin → H+ + NADPH + Diacetyl in the cytosol. Acetoin dehydrogenase, encoded by WP_077807524.1.
- CO2 + H2O ⇌ H+ + Bicarbonate in the cytosol. HCO3 equilibration reaction (EC 4.2.1.1), encoded by WP_077807355.1 (can also be spontaneous).